Chromatin organisation > DNA methylation > RNA-independent DNA methylation > BRAT1-BRP1 anti-silencing regulator complex > component BRAT1
Quercus lobata, MapMan bin assignment (PLAZA 5.0)

Identifier: 12.5.2.6.1
Parent bin: Chromatin organisation > DNA methylation > RNA-independent DNA methylation > BRAT1-BRP1 anti-silencing regulator complex

Genes assigned to this bin (5):
- LOC115963759 (cell division cycle protein 48-related / CDC48-like protein)
- QL01p053543
- QL01p053252
- LOC115992492 (ATPase family AAA domain-containing protein At1g05910-like)
- QL01p052795
